Thiamine metabolism - Chitinimonas arctica
KEGG pathway cari00730
Organism: Chitinimonas arctica (Prokaryotes > Bacteria > Betaproteobacteria > Chitinimonas)
Projected from a reference pathway through KEGG orthologs, so not all of it need apply to this organism.
Class: Metabolism > Metabolism of cofactors and vitamins

## Thiamine biosynthesis, prokaryotes, AIR (+ DXP/tyrosine) => TMP/TPP (module M00127, partly present)
Step 1: Sulfur-carrier protein => Adenylyl-[sulfur-carrier protein]. Reaction R07459. No gene is listed for this step.
Step 2: Adenylyl-[sulfur-carrier protein] => Thiocarboxy-[sulfur-carrier protein]. Reaction R07461. No gene is listed for this step.
Step 3: New starting compound: L-Tyrosine => Iminoglycine. Reaction R10246. No gene is listed for this step.
Step 4: 1-Deoxy-D-xylulose 5-phosphate + Iminoglycine + Thiocarboxy-[sulfur-carrier protein] => 2-[(2R,5Z)-2-Carboxy-4-methylthiazol-5(2H)-ylidene]ethyl phosphate. 1-Deoxy-D-xylulose 5-phosphate + Iminoglycine + Thiocarboxy-[sulfur-carrier protein] <=> 2-[(2R,5Z)-2-Carboxy-4-methylthiazol-5(2H)-ylidene]ethyl phosphate + Sulfur-carrier protein + 2 H2O (R10247, EC 2.8.1.10). Catalysed by thiazole synthase: FNU76_09345.
Step 5: 2-[(2R,5Z)-2-Carboxy-4-methylthiazol-5(2H)-ylidene]ethyl phosphate => 2-(2-Carboxy-4-methylthiazol-5-yl)ethyl phosphate. Reaction R09977. No gene is listed for this step.
Step 6: New starting compound: Aminoimidazole ribotide => 4-Amino-2-methyl-5-(phosphooxymethyl)pyrimidine. Aminoimidazole ribotide + S-Adenosyl-L-methionine <=> 4-Amino-2-methyl-5-(phosphooxymethyl)pyrimidine + 5'-Deoxyadenosine + L-Methionine + Formate + CO (R03472, EC 4.1.99.17). Catalysed by phosphomethylpyrimidine synthase: thiC (FNU76_12480).
Step 7: 4-Amino-2-methyl-5-(phosphooxymethyl)pyrimidine => 4-Amino-5-hydroxymethyl-2-methylpyrimidine diphosphate. ATP + 4-Amino-2-methyl-5-(phosphooxymethyl)pyrimidine <=> ADP + 4-Amino-5-hydroxymethyl-2-methylpyrimidine diphosphate (R04509, EC 2.7.4.7). Catalysed by hydroxymethylpyrimidine/phosphomethylpyrimidine kinase: FNU76_11615.
Step 8: 4-Amino-5-hydroxymethyl-2-methylpyrimidine diphosphate + 2-(2-Carboxy-4-methylthiazol-5-yl)ethyl phosphate => Thiamin monophosphate. 4-Amino-5-hydroxymethyl-2-methylpyrimidine diphosphate + 2-(2-Carboxy-4-methylthiazol-5-yl)ethyl phosphate <=> Thiamin monophosphate + Diphosphate + CO2 (R10712, EC 2.5.1.3). Catalysed by thiamine-phosphate pyrophosphorylase: FNU76_11620.
Step 9: Thiamin monophosphate => Thiamin diphosphate. ATP + Thiamin monophosphate <=> ADP + Thiamin diphosphate (R00617, EC 2.7.4.16). Catalysed by thiamine-monophosphate kinase: thiL (FNU76_19870).

## Thiamine salvage pathway, HMP/HET => TMP (module M00899, partly present)
Step 1: 5-(2-Hydroxyethyl)-4-methylthiazole => 4-Methyl-5-(2-phosphooxyethyl)thiazole. Reaction R04448. No gene is listed for this step.
Step 2: New starting compound: 4-Amino-5-hydroxymethyl-2-methylpyrimidine => 4-Amino-2-methyl-5-(phosphooxymethyl)pyrimidine. ATP + 4-Amino-5-hydroxymethyl-2-methylpyrimidine <=> ADP + 4-Amino-2-methyl-5-(phosphooxymethyl)pyrimidine (R03471, EC 2.7.1.49). Catalysed by hydroxymethylpyrimidine/phosphomethylpyrimidine kinase: FNU76_11615.
Step 3: 4-Amino-2-methyl-5-(phosphooxymethyl)pyrimidine => 4-Amino-5-hydroxymethyl-2-methylpyrimidine diphosphate. Reaction R04509 (FNU76_11615), as in step 7 of module M00127.
Step 4: 4-Amino-5-hydroxymethyl-2-methylpyrimidine diphosphate + 4-Methyl-5-(2-phosphooxyethyl)thiazole => Thiamin monophosphate. 4-Amino-5-hydroxymethyl-2-methylpyrimidine diphosphate + 4-Methyl-5-(2-phosphooxyethyl)thiazole <=> Diphosphate + Thiamin monophosphate (R03223, EC 2.5.1.3). Catalysed by thiamine-phosphate pyrophosphorylase: FNU76_11620.

## Further reactions
Thiamin monophosphate => Thiamine. Thiamin monophosphate + H2O <=> Thiamine + Orthophosphate (R02135, EC 3.1.3.100). Catalysed by ribosome biogenesis GTPase / thiamine phosphate phosphatase: rsgA (FNU76_16085), rsgA (FNU76_19440).
Thiamin diphosphate => Thiamin monophosphate. Thiamin diphosphate + H2O <=> Thiamin monophosphate + Orthophosphate (R00615, EC 3.6.1.-). Catalysed by ribosome biogenesis GTPase / thiamine phosphate phosphatase: rsgA.
Thiamin diphosphate => Thiamin triphosphate. Thiamin diphosphate + ADP <=> Thiamin triphosphate + AMP (R11319, EC 2.7.4.3). Catalysed by adenylate kinase: FNU76_07570.
D-Glyceraldehyde 3-phosphate + Pyruvate => 1-Deoxy-D-xylulose 5-phosphate. Pyruvate + D-Glyceraldehyde 3-phosphate <=> 1-Deoxy-D-xylulose 5-phosphate + CO2 (R05636, EC 2.2.1.7). Catalysed by 1-deoxy-D-xylulose-5-phosphate synthase: FNU76_16665.
[Enzyme]-cysteine + L-Cysteine => [Enzyme]-S-sulfanylcysteine. [Enzyme]-cysteine + L-Cysteine <=> [Enzyme]-S-sulfanylcysteine + L-Alanine (R07460, EC 2.8.1.7). Catalysed by cysteine desulfurase: FNU76_05025.
